D-Amino acid metabolism - Mycolicibacterium phlei
KEGG pathway mphl00470
Organism: Mycolicibacterium phlei (Prokaryotes > Bacteria > Actinomycetota > Mycolicibacterium)
Genes are placed on KEGG's reference pathway by orthology. The organism may not use every step.
Only part of this genome's gene assignments is listed here.
Class: Metabolism > Metabolism of other amino acids

Reactions
- D-Arginine => D-Ornithine. D-Arginine + H2O <=> D-Ornithine + Urea (R02458, EC 3.5.3.10). Catalysed by guanidinobutyrase / D-arginase: gbh_3 (MPHLCCUG_04427), gbh_6 (MPHLCCUG_05121).
- L-Alanine <=> D-Alanine (R00401, EC 5.1.1.1). Catalysed by alanine racemase: alr (MPHLCCUG_01429).
- D-Alanine => D-Alanyl-D-alanine. ATP + 2 D-Alanine <=> ADP + Orthophosphate + D-Alanyl-D-alanine (R01150, EC 6.3.2.4). Catalysed by D-alanine-D-alanine ligase: ddl (MPHLCCUG_02067).
- D-Glutamine => D-Glutamate. D-Glutamine + H2O <=> D-Glutamate + Ammonia (R01579, EC 3.5.1.2). Catalysed by glutaminase: glsA (MPHLCCUG_05111); phosphoribosylformylglycinamidine synthase subunit PurQ / glutaminase: purQ (MPHLCCUG_00685).
- D-Glutamate => UDP-N-acetylmuramoyl-L-alanyl-D-glutamate. ATP + UDP-N-acetylmuramoyl-L-alanine + D-Glutamate <=> ADP + Orthophosphate + UDP-N-acetylmuramoyl-L-alanyl-D-glutamate (R02783, EC 6.3.2.9). Catalysed by UDP-N-acetylmuramoylalanine--D-glutamate ligase: murD (MPHLCCUG_03293).
- L-Glutamate <=> D-Glutamate (R00260, EC 5.1.1.3). Catalysed by glutamate racemase: murI (MPHLCCUG_03880).
- D-Phenylalanine => Phenylpyruvate. D-Phenylalanine + H2O + Quinone <=> Phenylpyruvate + Ammonia + Hydroquinone (R01374, EC 1.4.5.1). Catalysed by D-amino-acid dehydrogenase: dadA_1 (MPHLCCUG_00621).
- LL-2,6-Diaminoheptanedioate <=> meso-2,6-Diaminoheptanedioate (R02735, EC 5.1.1.7). Catalysed by diaminopimelate epimerase: dapF (MPHLCCUG_03132).
- meso-2,6-Diaminoheptanedioate => L-Lysine. meso-2,6-Diaminoheptanedioate <=> L-Lysine + CO2 (R00451, EC 4.1.1.20). Catalysed by diaminopimelate decarboxylase: lysA (MPHLCCUG_03934).
